Glycolysis in Amnibacterium flavum

Class: Carbohydrate degradation. Proteins placed by automatic annotation (unreviewed entries).

Sub-pathway: D-glyceraldehyde 3-phosphate and glycerone phosphate from D-glucose
Step 2 of 4: glucose-6-phosphate isomerase (EC 5.3.1.9). Genes: pgi (DDQ50_01815, A0A2V1HRP0)
  alpha-D-glucose 6-phosphate = beta-D-fructose 6-phosphate [RHEA:11816]
Step 3 of 4: 6-phosphofructokinase (EC 2.7.1.11). Genes: pfkA (DDQ50_03005, A0A2V1HVF5)
  beta-D-fructose 6-phosphate + ATP = beta-D-fructose 1,6-bisphosphate + ADP + H(+) [RHEA:16109]
Step 4 of 4: fructose-bisphosphate aldolase (EC 4.1.2.13). Genes: DDQ50_07970 (A0A2V1HMM7)
  beta-D-fructose 1,6-bisphosphate = D-glyceraldehyde 3-phosphate + dihydroxyacetone phosphate [RHEA:14729]

Sub-pathway: D-glyceraldehyde 3-phosphate from glycerone phosphate
Step 1 of 1: triose-phosphate isomerase (EC 5.3.1.1). Genes: tpiA (DDQ50_11860, A0A2V1HW18)
  D-glyceraldehyde 3-phosphate = dihydroxyacetone phosphate [RHEA:18585]

Sub-pathway: pyruvate from D-glyceraldehyde 3-phosphate
Step 2 of 5: phosphoglycerate kinase (EC 2.7.2.3). Genes: pgk (DDQ50_11855, A0A2V1HP36)
  (2R)-3-phosphoglycerate + ATP = (2R)-3-phospho-glyceroyl phosphate + ADP [RHEA:14801]
Step 3 of 5: phosphoglycerate mutase (2,3-diphosphoglycerate-dependent) (EC 5.4.2.11); phosphoglycerate mutase (2,3-diphosphoglycerate-independent) (EC 5.4.2.12). Genes: gpmA (DDQ50_16610, A0A2V1HQF6), gpmA (DDQ50_00055, A0A2V1HVE6)
  (2R)-2-phosphoglycerate = (2R)-3-phosphoglycerate [RHEA:15901]
Step 4 of 5: phosphopyruvate hydratase (EC 4.2.1.11). Genes: eno (DDQ50_16630, A0A2V1HQA3), eno (DDQ50_07775, A0A2V1HUC5)
  (2R)-2-phosphoglycerate = phosphoenolpyruvate + H2O [RHEA:10164]
Step 5 of 5: pyruvate kinase (EC 2.7.1.40). Genes: pyk (DDQ50_11735, A0A2V1HP14)
  pyruvate + ATP = phosphoenolpyruvate + ADP + H(+) [RHEA:18157]
